Pyrroloquinoline quinone biosynthesis in Fuscibacter oryzae

Class: Cofactor biosynthesis. Proteins placed by automatic annotation (unreviewed entries).

Member: pyrroloquinoline-quinone synthase (EC 1.3.3.11). Genes: pqqC (JI744_01945, A0A8J7SQK8)
  6-(2-amino-2-carboxyethyl)-7,8-dioxo-1,2,3,4,7,8-hexahydroquinoline-2,4-dicarboxylate + 3 O2 = pyrroloquinoline quinone + 2 H2O2 + 2 H2O + H(+) [RHEA:10692]
Member: PqqA peptide cyclase (EC 1.21.98.4). Genes: pqqE (JI744_01955, A0A8J7MR91)
  [PQQ precursor protein] + S-adenosyl-L-methionine = E-Y cross-linked-[PQQ precursor protein] + 5'-deoxyadenosine + L-methionine + H(+) [RHEA:56836]
Other members. Genes: pqqD (JI744_01950, A0A8J7MP22), pqqA (JI744_01935, A0A8J7MT31), pqqB (JI744_01940, A0A8J7SRE1)
